CMP-3-deoxy-D-manno-octulosonate biosynthesis in Subsaximicrobium wynnwilliamsii

Class: Nucleotide-sugar biosynthesis. Proteins placed by automatic annotation (unreviewed entries).

Sub-pathway: CMP-3-deoxy-D-manno-octulosonate from 3-deoxy-D-manno-octulosonate and CTP
Step 1 of 1: 3-deoxy-manno-octulosonate cytidylyltransferase (EC 2.7.7.38). Genes: kdsB (ESY86_03370, A0A5C6ZNX9)
  3-deoxy-alpha-D-manno-oct-2-ulosonate + CTP = CMP-3-deoxy-beta-D-manno-octulosonate + diphosphate [RHEA:23448]
